L-proline biosynthesis in Apilactobacillus bombintestini

Class: Amino-acid biosynthesis. Proteins placed by automatic annotation (unreviewed entries).

Sub-pathway: L-proline from L-glutamate 5-semialdehyde
Step 1 of 1: pyrroline-5-carboxylate reductase (EC 1.5.1.2). Genes: proC (D7I45_05305, A0A387AUB5)
  L-proline + NAD(+) = (S)-1-pyrroline-5-carboxylate + NADH + 2 H(+) [RHEA:14105]
  L-proline + NADP(+) = (S)-1-pyrroline-5-carboxylate + NADPH + 2 H(+) [RHEA:14109]
